CTP biosynthesis via de novo pathway in Halomonas daqiaonensis

Class: Pyrimidine metabolism. Proteins placed by automatic annotation (unreviewed entries).

Sub-pathway: UDP from UMP (UMPK route)
Step 1 of 1: UMP kinase (EC 2.7.4.22). Genes: pyrH (SAMN04488129_10975, A0A1H7PKY0)
  UMP + ATP = UDP + ADP [RHEA:24400]

Sub-pathway: CTP from UDP
Step 2 of 2: CTP synthase (glutamine hydrolyzing) (EC 6.3.4.2). Genes: pyrG (SAMN04488129_10921, A0A1H7PDM5)
  UTP + L-glutamine + ATP + H2O = CTP + L-glutamate + ADP + phosphate + 2 H(+) [RHEA:26426]
  L-glutamine + H2O = L-glutamate + NH4(+) [RHEA:15889]
  UTP + NH4(+) + ATP = CTP + ADP + phosphate + 2 H(+) [RHEA:16597]
